Acetyl-CoA biosynthesis in Agrococcus sediminis

Class: Metabolic intermediate biosynthesis. Proteins placed by automatic annotation (unreviewed entries).

Sub-pathway: acetyl-CoA from acetate
Step 1 of 2: acetate kinase (EC 2.7.2.1). Genes: ackA (FQ330_12315, A0A5M8Q6R5)
  acetate + ATP = acetyl phosphate + ADP [RHEA:11352]
Step 2 of 2: phosphate acetyltransferase (EC 2.3.1.8). Genes: FQ330_12320 (A0A5M8Q7N8)
  acetyl-CoA + phosphate = acetyl phosphate + CoA [RHEA:19521]
